Vesicle trafficking > exocytic trafficking
Oryza brachyantha, MapMan bin assignment (PLAZA 5.0)

Identifier: 22.5
Parent bin: Vesicle trafficking
Child terms with annotated genes: Vesicle trafficking > exocytic trafficking > Exocyst complex (35); Vesicle trafficking > exocytic trafficking > exocytosis regulation (12); Vesicle trafficking > exocytic trafficking > secretory vesicle trafficking (5)

Vesicle trafficking > exocytic trafficking > Exocyst complex (35):
LOC102700563, LOC102702534, LOC102703252, LOC102703404, LOC102703513, LOC102706236, LOC102706302, LOC102707079, LOC102708781, LOC102709266, LOC102710076, LOC102711893, LOC102712632, LOC102712908, LOC102713820, LOC102714503, LOC102716722, LOC102717598, LOC102717858, LOC102718244, LOC102718332, LOC102721645, OB01G44570, OB01G49700, OB02G13270,
OB03G44850, OB07G14820, OB08G24310, OB08G27500, OB08G28240, OB09G18180, OB11G13460, OB11G14000, OB11G26150, OB12G13970

Vesicle trafficking > exocytic trafficking > exocytosis regulation (12):
- LOC102703675 (secretory carrier-associated membrane protein 6)
- LOC102703297 (secretory carrier-associated membrane protein 4-like)
- LOC102717955 (coiled-coil domain-containing protein SCD2)
- LOC102702630 (secretory carrier-associated membrane protein 5)
- LOC102703236 (secretory carrier-associated membrane protein 5-like)
- LOC102720779 (secretory carrier-associated membrane protein 4)
- LOC102710652 (DENN domain and WD repeat-containing protein SCD1)
- LOC102703880 (putative secretory carrier-associated membrane protein 1)
- LOC102719586 (secretory carrier-associated membrane protein 3)
- OB11G21770
- LOC102720650 (secretory carrier-associated membrane protein 2)
- LOC102718059 (uncharacterized LOC102718059)

Vesicle trafficking > exocytic trafficking > secretory vesicle trafficking (5):
- LOC102701542 (Golgi apparatus membrane protein-like protein ECHIDNA)
- LOC102707162 (protein YIPF1 homolog)
- LOC102709501 (Golgi apparatus membrane protein-like protein ECHIDNA)
- LOC102719480 (protein TRANSPARENT TESTA 9)
- OB0128G10070
